L-leucine biosynthesis in Caballeronia concitans

Class: Amino-acid biosynthesis. Proteins placed by automatic annotation (unreviewed entries).

Sub-pathway: L-leucine from 3-methyl-2-oxobutanoate
Step 1 of 4: 2-isopropylmalate synthase (EC 2.3.3.13). Genes: leuA (AWB72_00477, A0A658QR64), leuA (AWB72_04476, A0A658R2T9)
  3-methyl-2-oxobutanoate + acetyl-CoA + H2O = (2S)-2-isopropylmalate + CoA + H(+) [RHEA:21524]
Step 2 of 4: 3-isopropylmalate dehydratase (EC 4.2.1.33). Genes: leuD (AWB72_01490, A0A658QTX9), leuC (AWB72_01491, A0A658QTZ0), AWB72_01444 (A0A658QU16), AWB72_01443 (A0A658QU24), leuD (AWB72_04138, A0A658R1U0), leuC (AWB72_04137, A0A658R1U9)
  (2R,3S)-3-isopropylmalate = (2S)-2-isopropylmalate [RHEA:32287]
Step 3 of 4: 3-isopropylmalate dehydrogenase (EC 1.1.1.85). Genes: leuB (AWB72_01489, A0A658QU41), leuB (AWB72_04139, A0A658R218)
  (2R,3S)-3-isopropylmalate + NAD(+) = 4-methyl-2-oxopentanoate + CO2 + NADH [RHEA:32271]
Step 4 of 4: branched-chain-amino-acid transaminase (EC 2.6.1.42). Genes: ilvE (AWB72_00700, A0A658QRW3)
  L-leucine + 2-oxoglutarate = 4-methyl-2-oxopentanoate + L-glutamate [RHEA:18321]
  L-isoleucine + 2-oxoglutarate = (S)-3-methyl-2-oxopentanoate + L-glutamate [RHEA:24801]
  L-valine + 2-oxoglutarate = 3-methyl-2-oxobutanoate + L-glutamate [RHEA:24813]
